L-proline biosynthesis in Natrarchaeobaculum aegyptiacum

Class: Amino-acid biosynthesis. Proteins placed by automatic annotation (unreviewed entries).

Sub-pathway: L-glutamate 5-semialdehyde from L-glutamate
Step 1 of 2: glutamate 5-kinase (EC 2.7.2.11). Genes: proB (B1756_13955, A0A2Z2HX12)
  L-glutamate + ATP = L-glutamyl 5-phosphate + ADP [RHEA:14877]
Step 2 of 2: glutamate-5-semialdehyde dehydrogenase (EC 1.2.1.41). Genes: proA (B1756_13950, A0A2Z2HZX9)
  L-glutamate 5-semialdehyde + phosphate + NADP(+) = L-glutamyl 5-phosphate + NADPH + H(+) [RHEA:19541]

Sub-pathway: L-proline from L-glutamate 5-semialdehyde
Step 1 of 1: pyrroline-5-carboxylate reductase (EC 1.5.1.2). Genes: proC (B1756_13960, A0A2Z2HU06)
  L-proline + NAD(+) = (S)-1-pyrroline-5-carboxylate + NADH + 2 H(+) [RHEA:14105]
  L-proline + NADP(+) = (S)-1-pyrroline-5-carboxylate + NADPH + 2 H(+) [RHEA:14109]
